Amino sugar and nucleotide sugar metabolism in unclassified Clostridium (metagenomic species pangenome msp_1353)
Subsystem of Gut microbiome atlas model msp_1353, a genome-scale metabolic model of unclassified Clostridium (metagenomic species pangenome msp_1353). It holds 13 reactions.
The model file names no subsystems; reactions are grouped by the subsystem or pathway that their identifiers have in BiGG, VMH, KEGG or MetaCyc, so a group may be only a fragment of its pathway.

1. Hexosaminidase, EC 3.2.1.52
   H2O + Chitobiose -> 2 N-Acetyl-D-glucosamine  (cytosol)

2. N-Acetylneuraminate pyruvate-lyase, EC 4.1.3.3
   Neu5Ac <-> Pyruvate + N-Acetyl-D-mannosamine  (cytosol)

3. ATP:N-acyl-D-mannosamine 6-phosphotransferase, EC 2.7.1.60
   ATP + N-Acetyl-D-mannosamine -> ADP + N-Acetylmannosamine 6-phosphate  (cytosol)

4. N-Acetyl-D-glucosamine 6-phosphate 2-epimerase, EC 5.1.3.9
   N-Acetyl-D-glucosamine 6-phosphate <-> N-Acetylmannosamine 6-phosphate  (cytosol)

5. N-Acetyl-D-glucosamine-6-phosphate amidohydrolase, EC 3.5.1.25
   H2O + N-Acetyl-D-glucosamine 6-phosphate -> Acetate + D-Glucosamine phosphate  (cytosol)

6. D-Glucosamine-6-phosphate ketol-isomerase(deaminating), EC 3.5.99.6
   H2O + D-Glucosamine phosphate <-> NH3 + D-fructose-6-phosphate  (cytosol)

7. D-Glucosamine 1-phosphate 1,6-phosphomutase, EC 5.4.2.10, 5.4.2.2
   D-Glucosamine1-phosphate <-> D-Glucosamine phosphate  (cytosol)

8. Acetyl-CoA:D-glucosamine-1-phosphate N-acetyltransferase, EC 2.3.1.157, 2.3.1.4
   Acetyl-CoA + D-Glucosamine1-phosphate -> CoA + H+ + N-Acetyl-D-glucosamine1-phosphate  (cytosol)

9. UTP:N-acetyl-alpha-D-glucosamine-1-phosphate uridylyltransferase, EC 2.7.7.23
   UTP + N-Acetyl-D-glucosamine1-phosphate <-> PPi + UDP-N-acetylglucosamine  (cytosol)

10. UDP-N-acetyl-D-glucosamine 2-epimerase, EC 5.1.3.14
   H2O + UDP-N-acetylglucosamine -> UDP + N-Acetyl-D-mannosamine  (cytosol)

11. Phosphoenolpyruvate:UDP-N-acetyl-D-glucosamine, EC 2.5.1.7
   UDP-N-acetylglucosamine + Phosphoenolpyruvate <-> Phosphate + H+ + UDP-N-acetylglucosamine enolpyruvate  (cytosol)

12. UDP-N-acetylmuramate:NADP+ oxidoreductase, EC 1.1.1.158
   NADPH + H+ + UDP-N-acetylglucosamine enolpyruvate -> NADP + UDP-MurNAc  (cytosol)

13. rxn07476, EC 2.7.8.-
   Undecaprenylphosphate + UDP-L-Ara4FN <-> UDP + Undecaprenyl phosphate alpha-L-Ara4FN  (cytosol)